One subsystem of EMBL GEMs Enterobacter kobei, a genome-scale metabolic model of Enterobacter kobei: 12 reactions and 13 genes.
The model file names no subsystems; reactions are grouped by the subsystem or pathway that their identifiers have in BiGG, VMH, KEGG or MetaCyc, so a group may be only a fragment of its pathway.

- D-Glucose 6-phosphate + NADP+ <-> 6-phospho-D-glucono-1,5-lactone + H+ + NADPH in the cytosol. Glucose 6-phosphate dehydrogenase (EC 1.1.1.49), encoded by WP_088218779.1.
- 6-phospho-D-glucono-1,5-lactone + H2O -> 6-Phospho-D-gluconate + H+ in the cytosol. 6-phosphogluconolactonase (EC 3.1.1.31), encoded by WP_088219918.1.
- 6-Phospho-D-gluconate -> 2-Dehydro-3-deoxy-D-gluconate 6-phosphate + H2O in the cytosol. 6-phosphogluconate dehydratase (EC 4.2.1.12), encoded by WP_088218778.1.
- 2-Dehydro-3-deoxy-D-gluconate 6-phosphate -> Glyceraldehyde 3-phosphate + Pyruvate in the cytosol. 2-dehydro-3-deoxy-phosphogluconate aldolase (EC 4.1.2.55), encoded by WP_088218777.1.
- Glyceraldehyde 3-phosphate + Sedoheptulose 7-phosphate <-> D-Erythrose 4-phosphate + D-Fructose 6-phosphate in the cytosol. Transaldolase (EC 2.2.1.2), encoded by WP_088219352.1 or WP_088220728.1.
- Sedoheptulose 1,7-bisphosphate <-> Dihydroxyacetone phosphate + D-Erythrose 4-phosphate in the cytosol. Sedoheptulose 1,7-bisphosphate D-glyceraldehyde-3-phosphate-lyase (EC 4.1.2.13), encoded by WP_088221344.1.
- D-Erythrose 4-phosphate + D-Xylulose 5-phosphate <-> D-Fructose 6-phosphate + Glyceraldehyde 3-phosphate in the cytosol. Transketolase (EC 2.2.1.1), encoded by WP_088219353.1 or WP_088220776.1.
- Alpha-D-Ribose 5-phosphate + D-Xylulose 5-phosphate <-> Glyceraldehyde 3-phosphate + Sedoheptulose 7-phosphate in the cytosol. Transketolase (EC 2.2.1.1), encoded by WP_088219353.1 or WP_088220776.1.
- ATP + Sedoheptulose 7-phosphate -> ADP + H+ + Sedoheptulose 1,7-bisphosphate in the cytosol. Phosphofructokinase (s7p) (EC 2.7.1.11), encoded by WP_088222145.1.
- 6-Phospho-D-gluconate + NADP+ -> CO2 + NADPH + D-Ribulose 5-phosphate in the cytosol. Phosphogluconate dehydrogenase (EC 1.1.1.44), encoded by WP_088219093.1.
- D-Ribulose 5-phosphate <-> D-Xylulose 5-phosphate in the cytosol. Ribulose 5-phosphate 3-epimerase (EC 5.1.3.1), encoded by WP_088220963.1.
- Alpha-D-Ribose 5-phosphate <-> D-Ribulose 5-phosphate in the cytosol. Ribose-5-phosphate isomerase (EC 5.3.1.6), encoded by WP_072570136.1.

Subsystem: Pentose phosphate pathway